Klatskin's tumor
Mus musculus, Rat Genome Database disease ontology annotations

An intrahepatic cholangiocarcinoma arising near or at the confluence of the right and left hepatic ducts.

Identifier: DOID:4927
Synonyms: hilar cholangiocarcinoma; hilar cholangiocarcinomas; hilar cholangiocellular carcinoma; Klatskin's tumour; Klatskins tumor; Klatskin tumor
Parent terms: is a intrahepatic cholangiocarcinoma
Evidence codes: ISO sequence orthology

Genes annotated directly (6):
- Apc (APC, WNT signaling pathway regulator): ISO from ClinVar PMID:25741868
- Arid1a (AT-rich interaction domain 1A): disease progression, ISO PMID:33387086
- Gata6 (GATA binding protein 6): sexual dimorphism, ISO PMID:33387086
- Kmt2c (lysine (K)-specific methyltransferase 2C): onset, ISO PMID:33387086
- Kras (Kras proto-oncogene, GTPase): disease progression, ISO PMID:33387086
- Prex2 (phosphatidylinositol-3,4,5-trisphosphate-dependent Rac exchange factor 2): ISO PMID:33387086 | sexual dimorphism, ISO PMID:33387086
